Nucleotide excision repair - Streptomyces rochei
KEGG pathway srj03420
Organism: Streptomyces rochei (Prokaryotes > Bacteria > Actinomycetota > Streptomyces)
The steps and any description are KEGG's general ones. This genome's genes are matched to them by orthology.
Class: Genetic Information Processing > Replication and repair

Genes
- SRO_2335: NAD-dependent DNA ligase LigA [K01972; EC 6.5.1.2]
- SRO_5474: DNA polymerase I [K02335; EC 2.7.7.7]
- SRO_2623: ATP-dependent DNA helicase UvrD2 [K03657; EC 5.6.2.4]
- SRO_2627: ATP-dependent DNA helicase [K03657; EC 5.6.2.4]
- SRO_2951: DNA helicase PcrA [K03657; EC 5.6.2.4]
- SRO_5510: excinuclease ABC subunit B [K03702]
- SRO_5529: excinuclease ABC subunit C [K03703]
- SRO_4366: transcription-repair coupling factor [K03723; EC 5.6.2.4]
- SRO_4094: helicase [K10843; EC 5.6.2.4]
